L-methionine biosynthesis via de novo pathway in Rhodanobacter thiooxydans

Class: Amino-acid biosynthesis. Proteins placed by automatic annotation (unreviewed entries).

Sub-pathway: L-homoserine from L-aspartate
Step 2 of 3: aspartate-semialdehyde dehydrogenase (EC 1.2.1.11). Genes: asd (RHOFW104T7_15110, A0A154QG46)
  L-aspartate 4-semialdehyde + phosphate + NADP(+) = 4-phospho-L-aspartate + NADPH + H(+) [RHEA:24284]
Step 3 of 3: homoserine dehydrogenase (EC 1.1.1.3). Genes: RHOFW104T7_05535 (A0A154QML7), RHOFW104T7_04395 (A0A154QN53)
  L-homoserine + NAD(+) = L-aspartate 4-semialdehyde + NADH + H(+) [RHEA:15757]
  L-homoserine + NADP(+) = L-aspartate 4-semialdehyde + NADPH + H(+) [RHEA:15761]

Sub-pathway: L-methionine from L-homocysteine (MetH route)
Step 1 of 1: methionine synthase (EC 2.1.1.13). Genes: RHOFW104T7_10700 (A0A154QK27)
  (6S)-5-methyl-5,6,7,8-tetrahydrofolate + L-homocysteine = (6S)-5,6,7,8-tetrahydrofolate + L-methionine [RHEA:11172]

Not placed at a step:
Other members. Genes: RHOFW104T7_08915 (A0A154QJX8)
